Xylan degradation in Paenibacillus oralis

Class: Glycan degradation. Proteins placed by automatic annotation (unreviewed entries).

Other members. Genes: EHV15_05980 (A0A3P3TWR6), EHV15_14280 (A0A3P3U362), EHV15_23865 (A0A3P3U5H6), EHV15_23750 (A0A3P3U7B3)
